A KEGG organism pathway
Organism: Pandoraea commovens (Prokaryotes > Bacteria > Betaproteobacteria > Pandoraea)
Projected from a reference pathway through KEGG orthologs, so not all of it need apply to this organism.

Reactions:
- 2-Oxo-2,3-dihydrofuran-5-acetate => 3-Oxoadipate. 2-Oxo-2,3-dihydrofuran-5-acetate + H2O <=> 3-Oxoadipate (R02991, EC 3.1.1.24). Catalysed by 3-oxoadipate enol-lactonase: pcaD (NTU39_02575), pcaD (NTU39_06325).
- Cyclohexane-1-carboxylate => trans-4-Hydroxycyclohexanecarboxylate. Cyclohexane-1-carboxylate + 2 Reduced ferredoxin + Oxygen + 2 H+ <=> trans-4-Hydroxycyclohexanecarboxylate + 2 Oxidized ferredoxin + H2O (R13327, EC 1.14.15.40). Catalysed by 3-phenylpropionate/trans-cinnamate dioxygenase ferredoxin reductase component: NTU39_15010; ferredoxin, 2Fe-2S: fdx (NTU39_10035).
- 2-Hydroxy-2,4-pentadienoate => 4-Hydroxy-2-oxopentanoate. 2-Hydroxy-2,4-pentadienoate + H2O <=> 4-Hydroxy-2-oxopentanoate (R02601, EC 4.2.1.80). Catalysed by 2-keto-4-pentenoate hydratase: NTU39_06710, NTU39_08925.
- 4-Hydroxy-2-oxopentanoate => Acetaldehyde + Pyruvate. Acetaldehyde + Pyruvate <=> 4-Hydroxy-2-oxopentanoate (R00750, EC 4.1.3.39). Catalysed by 4-hydroxy 2-oxovalerate aldolase: dmpG (NTU39_08505).
- Acetaldehyde <=> Acetyl-CoA. Acetaldehyde + CoA + NAD+ <=> Acetyl-CoA + NADH + H+ (R00228, EC 1.2.1.10). Catalysed by acetaldehyde dehydrogenase: NTU39_08500.
- 2-Hydroxymuconate semialdehyde => 2-Hydroxymuconate. 2-Hydroxymuconate semialdehyde + NAD+ + H2O <=> 2-Hydroxymuconate + NADH + H+ (R02762, EC 1.2.1.85). Catalysed by aminomuconate-semialdehyde/2-hydroxymuconate-6-semialdehyde dehydrogenase: NTU39_03670, NTU39_18740.
- 2-Hydroxymuconate <=> gamma-Oxalocrotonate (R03966, EC 5.3.2.6). Catalysed by 4-oxalocrotonate tautomerase: NTU39_06705, NTU39_14300, NTU39_17665, NTU39_20795.
- gamma-Oxalocrotonate => 2-Hydroxy-2,4-pentadienoate. gamma-Oxalocrotonate <=> 2-Hydroxy-2,4-pentadienoate + CO2 (R02602, EC 4.1.1.77). Catalysed by 2-oxo-3-hexenedioate decarboxylase: NTU39_06715.
- Benzene-1,2,4-triol => 3-Hydroxy-cis,cis-muconate. Benzene-1,2,4-triol + Oxygen <=> 3-Hydroxy-cis,cis-muconate (R04061, EC 1.13.11.37). Catalysed by hydroxyquinol 1,2-dioxygenase: NTU39_07980.
- 3-Oxoadipate => 3-Oxoadipyl-CoA. Succinyl-CoA + 3-Oxoadipate <=> Succinate + 3-Oxoadipyl-CoA (R02990, EC 2.8.3.6). Catalysed by 3-oxoadipate CoA-transferase, alpha subunit: NTU39_04105; 3-oxoadipate CoA-transferase, beta subunit: NTU39_04100.
- 3-Oxoadipyl-CoA => Succinyl-CoA + Acetyl-CoA. Succinyl-CoA + Acetyl-CoA <=> CoA + 3-Oxoadipyl-CoA (R00829, EC 2.3.1.16, 2.3.1.174). Catalysed by acetyl-CoA acyltransferase: NTU39_04755, NTU39_13775; 3-oxoadipyl-CoA thiolase: pcaF (NTU39_04095), pcaF (NTU39_24040).
- 3,4-Dihydroxybenzoate => 3-Carboxy-cis,cis-muconate. 3,4-Dihydroxybenzoate + Oxygen <=> 3-Carboxy-cis,cis-muconate (R01631, EC 1.13.11.3). Catalysed by protocatechuate 3,4-dioxygenase, alpha subunit: pcaG (NTU39_06310); protocatechuate 3,4-dioxygenase, beta subunit: pcaH (NTU39_06305).
- 3-Carboxy-cis,cis-muconate => 2-Carboxy-2,5-dihydro-5-oxofuran-2-acetate. 2-Carboxy-2,5-dihydro-5-oxofuran-2-acetate <=> 3-Carboxy-cis,cis-muconate (R03307, EC 5.5.1.2). Catalysed by 3-carboxy-cis,cis-muconate cycloisomerase: NTU39_06315.
- 2-Carboxy-2,5-dihydro-5-oxofuran-2-acetate <=> 2-Oxo-2,3-dihydrofuran-5-acetate. 2-Carboxy-2,5-dihydro-5-oxofuran-2-acetate <=> 2-Oxo-2,3-dihydrofuran-5-acetate + CO2 (R03470, EC 4.1.1.44). Catalysed by 4-carboxymuconolactone decarboxylase: pcaC (NTU39_06320), NTU39_19905.
- Parapyruvate => Pyruvate. Parapyruvate <=> 2 Pyruvate (R00008, EC 4.1.3.17). Catalysed by 4-hydroxy-4-methyl-2-oxoglutarate aldolase: NTU39_01640, NTU39_07715, NTU39_07720, NTU39_07725.
- 4-Hydroxybenzoate <=> 3,4-Dihydroxybenzoate. 4-Hydroxybenzoate + Oxygen + NADPH + H+ <=> 3,4-Dihydroxybenzoate + NADP+ + H2O (R01298, EC 1.14.13.2). Catalysed by p-hydroxybenzoate 3-monooxygenase: pobA (NTU39_06335).
- 4-Hydroxybenzoyl-CoA => 4-Hydroxybenzoate. 4-Hydroxybenzoyl-CoA + H2O <=> 4-Hydroxybenzoate + CoA (R01301, EC 3.1.2.23). Catalysed by 4-hydroxybenzoyl-CoA thioesterase: NTU39_18155.
- Benzoyl-CoA => 2,3-Epoxy-2,3-dihydrobenzoyl-CoA. Benzoyl-CoA + NADPH + H+ + Oxygen <=> 2,3-Epoxy-2,3-dihydrobenzoyl-CoA + NADP+ + H2O (R09555, EC 1.14.13.208). Catalysed by benzoyl-CoA 2,3-epoxidase subunit A: boxA (NTU39_18885); benzoyl-CoA 2,3-epoxidase subunit B: boxB (NTU39_18890).
- 2,3-Epoxy-2,3-dihydrobenzoyl-CoA => 3,4-Didehydroadipyl-CoA semialdehyde. 2,3-Epoxy-2,3-dihydrobenzoyl-CoA + 2 H2O <=> 3,4-Didehydroadipyl-CoA semialdehyde + Formate (R09556, EC 4.1.2.44). Catalysed by benzoyl-CoA-dihydrodiol lyase: boxC (NTU39_18895).
- 3,4-Didehydroadipyl-CoA semialdehyde => 3,4-Didehydroadipyl-CoA. 3,4-Didehydroadipyl-CoA semialdehyde + NADP+ + H2O <=> 3,4-Didehydroadipyl-CoA + NADPH + H+ (R09554, EC 1.2.1.77). Catalysed by 3,4-dehydroadipyl-CoA semialdehyde dehydrogenase: NTU39_18910.
- 3-Hydroxypimeloyl-CoA => 3-Oxopimeloyl-CoA. 3-Hydroxypimeloyl-CoA + NAD+ <=> 3-Oxopimeloyl-CoA + NADH + H+ (R05305, EC 1.1.1.35). Catalysed by 3-hydroxyacyl-CoA dehydrogenase: NTU39_04750, NTU39_15355.
- 3-Oxopimeloyl-CoA => Glutaryl-CoA. 3-Oxopimeloyl-CoA + CoA <=> Glutaryl-CoA + Acetyl-CoA (R05586, EC 2.3.1.16). Catalysed by acetyl-CoA acyltransferase: NTU39_04755, NTU39_13775.
- Glutaryl-CoA => Crotonoyl-CoA. Glutaryl-CoA + Electron-transferring flavoprotein <=> Crotonoyl-CoA + Reduced electron-transferring flavoprotein + CO2 (R02488, EC 1.3.8.6). Catalysed by glutaryl-CoA dehydrogenase: NTU39_19620.
- Crotonoyl-CoA => (S)-3-Hydroxybutanoyl-CoA. (S)-3-Hydroxybutanoyl-CoA <=> Crotonoyl-CoA + H2O (R03026, EC 4.2.1.17). Catalysed by enoyl-CoA hydratase: NTU39_24030.
- (S)-3-Hydroxybutanoyl-CoA => Acetoacetyl-CoA. (S)-3-Hydroxybutanoyl-CoA + NADP+ <=> Acetoacetyl-CoA + NADPH + H+ (R01976, EC 1.1.1.157). Catalysed by 3-hydroxybutyryl-CoA dehydrogenase: NTU39_02300, NTU39_10430.
- Acetoacetyl-CoA => Acetyl-CoA. 2 Acetyl-CoA <=> CoA + Acetoacetyl-CoA (R00238, EC 2.3.1.16, 2.3.1.9). Catalysed by acetyl-CoA C-acetyltransferase: NTU39_01075, NTU39_02475, NTU39_15510, NTU39_15805, NTU39_15830, NTU39_20440; acetyl-CoA acyltransferase: NTU39_04755, NTU39_13775.
- Benzoate => Benzoyl-CoA. ATP + Benzoate + CoA <=> AMP + Diphosphate + Benzoyl-CoA (R01422, EC 6.2.1.25). Catalysed by benzoate-CoA ligase: NTU39_18915.
- 2,3-Dihydroxybenzoate => 3-Carboxy-2-hydroxymuconate semialdehyde. 2,3-Dihydroxybenzoate + Oxygen <=> 3-Carboxy-2-hydroxymuconate semialdehyde (R01507, EC 1.13.11.14). Catalysed by 2,3-dihydroxy-p-cumate/2,3-dihydroxybenzoate 3,4-dioxygenase: NTU39_03725.
- 3-Hydroxybenzoate => 2,5-Dihydroxybenzoate. 3-Hydroxybenzoate + Oxygen + NADH + H+ <=> 2,5-Dihydroxybenzoate + NAD+ + H2O (R02589, EC 1.14.13.24). Catalysed by 3-hydroxybenzoate 6-monooxygenase: NTU39_03785.
- (1E)-4-Oxobut-1-ene-1,2,4-tricarboxylate => 4-Carboxy-4-hydroxy-2-oxoadipate. 4-Carboxy-4-hydroxy-2-oxoadipate <=> (1E)-4-Oxobut-1-ene-1,2,4-tricarboxylate + H2O (R04478, EC 4.2.1.83). Catalysed by 4-oxalomesaconate hydratase: NTU39_01635.
- 4-Carboxy-4-hydroxy-2-oxoadipate <=> Oxaloacetate + Pyruvate (R00350, EC 4.1.3.17). Catalysed by 4-hydroxy-4-methyl-2-oxoglutarate aldolase: NTU39_01640, NTU39_07715, NTU39_07720, NTU39_07725.
- (1E)-4-Oxobut-1-ene-1,2,4-tricarboxylate <=> (1E,3E)-4-Hydroxybuta-1,3-diene-1,2,4-tricarboxylate (R07839, EC 5.3.2.8). Catalysed by 4-oxalomesaconate tautomerase: NTU39_01645.

This pathway is Benzoate degradation - Pandoraea commovens.
KEGG pathway pcom00362
Class: Metabolism > Xenobiotics biodegradation and metabolism
